A KEGG organism pathway
Organism: Nakamurella sp. PAMC28650 (Prokaryotes > Bacteria > Actinomycetota > Nakamurella)
Derived from the reference map by orthology, which does not show that the pathway is active here.

Reaction sequence 1
1. Acetyl-CoA <=> Acetyl phosphate. Acetyl-CoA + Orthophosphate <=> CoA + Acetyl phosphate (R00230, EC 2.3.1.8). Catalysed by phosphate acetyltransferase: pta (H7F38_06735).
2. Acetyl phosphate <=> Acetate. ATP + Acetate <=> ADP + Acetyl phosphate (R00315, EC 2.7.2.1). Catalysed by acetate kinase: H7F38_06740.

Reaction sequence 2 (genes listed for only part of it)
1. Acetyl-CoA => Pyruvate. 2 Reduced ferredoxin + Acetyl-CoA + CO2 + 2 H+ <=> 2 Oxidized ferredoxin + Pyruvate + CoA (R01196, EC 1.2.7.1, 1.2.7.11). Catalysed by 2-oxoglutarate/2-oxoacid ferredoxin oxidoreductase subunit alpha: H7F38_12940; 2-oxoglutarate/2-oxoacid ferredoxin oxidoreductase subunit beta: H7F38_12945; pyruvate-ferredoxin/flavodoxin oxidoreductase: nifJ (H7F38_18950). Alternatively: Pyruvate + CoA + Oxidized flavodoxin <=> Acetyl-CoA + CO2 + Reduced flavodoxin (R10866, EC 1.2.8.1). Catalysed by pyruvate-ferredoxin/flavodoxin oxidoreductase: nifJ.
2. Pyruvate => Phosphoenolpyruvate. ATP + Pyruvate + Orthophosphate <=> AMP + Phosphoenolpyruvate + Diphosphate (R00206, EC 2.7.9.1). Catalysed by pyruvate, orthophosphate dikinase: H7F38_01955.
3. Phosphoenolpyruvate => Oxaloacetate. Orthophosphate + Oxaloacetate <=> H2O + Phosphoenolpyruvate + CO2 (R00345, EC 4.1.1.31). Catalysed by phosphoenolpyruvate carboxylase: ppc (H7F38_23345).
  Alternative to steps 2-3: Pyruvate => Oxaloacetate. ATP + Pyruvate + HCO3- <=> ADP + Orthophosphate + Oxaloacetate (R00344, EC 6.4.1.1). Catalysed by pyruvate carboxylase: H7F38_20100; pyruvate carboxylase subunit A: H7F38_11425.
4. Oxaloacetate => (S)-Malate. (S)-Malate + NAD+ <=> Oxaloacetate + NADH + H+ (R00342, EC 1.1.1.37). Catalysed by malate dehydrogenase: H7F38_17560.
5. (S)-Malate <=> Fumarate. (S)-Malate <=> Fumarate + H2O (R01082, EC 4.2.1.2). Catalysed by fumarate hydratase, class II: H7F38_23025.
6. Fumarate <=> Succinate. Quinone + Succinate <=> Hydroquinone + Fumarate (R02164, EC 1.3.5.1). Catalysed by succinate dehydrogenase flavoprotein subunit: H7F38_10725, H7F38_13520; succinate dehydrogenase iron-sulfur subunit: H7F38_10720, H7F38_13525; succinate dehydrogenase cytochrome b subunit: sdhC (H7F38_10735); succinate dehydrogenase membrane anchor subunit: H7F38_10730.
7. Succinate => Succinyl-CoA. ATP + Succinate + CoA <=> ADP + Orthophosphate + Succinyl-CoA (R00405, EC 6.2.1.5). Catalysed by succinyl-CoA synthetase alpha subunit: sucD (H7F38_10630); succinyl-CoA synthetase beta subunit: sucC (H7F38_10625).
8. Succinyl-CoA => 2-Oxoglutarate. 2 Reduced ferredoxin + Succinyl-CoA + CO2 + 2 H+ <=> 2 Oxidized ferredoxin + 2-Oxoglutarate + CoA (R01197, EC 1.2.7.11, 1.2.7.3). Catalysed by 2-oxoglutarate/2-oxoacid ferredoxin oxidoreductase subunit alpha: H7F38_12940; 2-oxoglutarate/2-oxoacid ferredoxin oxidoreductase subunit beta: H7F38_12945.
9. 2-Oxoglutarate => Isocitrate. Isocitrate + NADP+ <=> 2-Oxoglutarate + CO2 + NADPH + H+ (R00267, EC 1.1.1.42). Catalysed by isocitrate dehydrogenase: H7F38_10685.
10. Isocitrate => cis-Aconitate. Isocitrate <=> cis-Aconitate + H2O (R01900, EC 4.2.1.3). Catalysed by aconitate hydratase: acnA (H7F38_17385).
11. cis-Aconitate => Citrate. Citrate <=> cis-Aconitate + H2O (R01325, EC 4.2.1.3). Catalysed by aconitate hydratase: acnA.
12. Citrate => (3S)-Citryl-CoA. Reaction R01322. No gene is listed for this step.
13. (3S)-Citryl-CoA => Oxaloacetate + Acetyl-CoA. Reaction R00354. No gene is listed for this step.

Further reactions
  (S)-Methylmalonyl-CoA => (R)-Methylmalonyl-CoA. (R)-Methylmalonyl-CoA <=> (S)-Methylmalonyl-CoA (R02765, EC 5.1.99.1). Catalysed by methylmalonyl-CoA/ethylmalonyl-CoA epimerase: mce (H7F38_15835).
  (R)-Methylmalonyl-CoA <=> Succinyl-CoA (R00833, EC 5.4.99.2). Catalysed by methylmalonyl-CoA mutase: scpA (H7F38_11025), H7F38_11030.
  Acetoacetyl-CoA => Acetyl-CoA. 2 Acetyl-CoA <=> CoA + Acetoacetyl-CoA (R00238, EC 2.3.1.9). Catalysed by acetyl-CoA C-acetyltransferase: H7F38_12950, H7F38_14530, H7F38_15575, H7F38_15840, H7F38_24175.
  10-Formyltetrahydrofolate => 5,10-Methenyltetrahydrofolate. 5,10-Methenyltetrahydrofolate + H2O <=> 10-Formyltetrahydrofolate + H+ (R01655, EC 3.5.4.9). Catalysed by methylenetetrahydrofolate dehydrogenase (NADP+) / methenyltetrahydrofolate cyclohydrolase: H7F38_10660.
  5,10-Methenyltetrahydrofolate => 5,10-Methylenetetrahydrofolate. 5,10-Methylenetetrahydrofolate + NADP+ <=> 5,10-Methenyltetrahydrofolate + NADPH (R01220, EC 1.5.1.5). Catalysed by methylenetetrahydrofolate dehydrogenase (NADP+) / methenyltetrahydrofolate cyclohydrolase: H7F38_10660.
  5,10-Methylenetetrahydrofolate => 5-Methyltetrahydrofolate. 5-Methyltetrahydrofolate + NAD+ <=> 5,10-Methylenetetrahydrofolate + NADH + H+ (R07168, EC 1.5.1.54). Catalysed by methylenetetrahydrofolate reductase (NADH): metF (H7F38_15310).
  Acetate => Acetyl-CoA. ATP + Acetate + CoA <=> AMP + Diphosphate + Acetyl-CoA (R00235, EC 6.2.1.1). Catalysed by acetyl-CoA synthetase: acs (H7F38_07585), acs (H7F38_20560).

This pathway is Carbon fixation pathways in prokaryotes - Nakamurella sp. PAMC28650.
KEGG pathway naka00720
Class: Metabolism > Energy metabolism

Modules complete in this genome
  Phosphate acetyltransferase-acetate kinase pathway, acetyl-CoA => acetate (M00579)
